# Prion disease - Lynx rufus (bobcat)
KEGG pathway lruf05020
Organism: Lynx rufus (bobcat) (Eukaryotes > Animals > Mammals > Carnivora)
Projected from a reference pathway through KEGG orthologs, so not all of it need apply to this organism.
Class: Human Diseases > Neurodegenerative disease

Interactions and regulation (reference wiring, genes placed by orthology)
  PRNP changes state to PRNP.
  PRNP binds NCAM1/NCAM2 and LAMC1.
  PRNP activates STIP1 and FYN.
  PRNP indirectly activates SOD1.
  PRNP indirectly inhibits BAX.
  STIP1 activates 3',5'-Cyclic AMP.
  3',5'-Cyclic AMP activates PRKACB/PRKACA.
  PRNP binds HSPA5.
  Calcium cation activates PPP3CB group (PPP3CB, PPP3CA, PPP3CC, PPP3R2, PPP3R1).
  PPP3CB group activates BAD by dephosphorylation.
  PRNP inhibits HSPA5.
  PRNP indirectly activates RYR1/RYR2/RYR3 and ITPR1/ITPR2/ITPR3.
  HSPA5 inhibits EIF2AK3.
  EIF2AK3 activates EIF2S1.
  EIF2S1 activates ATF4.
  ATF4 induces expression of DDIT3.
  124504970 [CASP12] activates CASP3.
  PRNP inhibits CACNA1B group (CACNA1B, CACNA1C, CACNA1D, CACNA1F, CACNA1S).
  PRNP inhibits the complex of PSMA6 group (PSMA6, PSMA2, PSMA4, PSMA5, PSMA1, PSMA3, PSMB6, PSMB7, PSMB3, PSMB2, PSMB1, PSMB4) + PSMC1 group (PSMC1, PSMC4, PSMC6, PSMC3, PSMC5, PSMD2, PSMD1, PSMD3, PSMD9, PSMD12, PSMD11, PSMD6, PSMD7, PSMD13, PSMD4, PSMD14, PSMD8, ADRM1, 124529145 [SHFM1]).
  APAF1 activates CASP9.
  CASP9 activates CASP3.
  124501505 [CYC] group (124501505 [CYC], 124502126 [CYC], 124514186 [CYC], 124524650 [CYC], 124526642 [CYC], 124526919 [CYC]) activates CASP9.
  PRNP changes state to PRNP.
  PRNP changes state to PRNP.
  PRNP indirectly activates NOTCH1.
  PRNP activates CAV1/CAV2/CAV3.
  CAV1/CAV2/CAV3 activates FYN.
  FYN activates PIK3CD group (PIK3CD, PIK3CB, PIK3CA, PIK3R3, PIK3R1, PIK3R2).
  PIK3CD group activates PRKCD.
  PRKCD activates the complex of CYBB + 124511575 [CYBA] + NCF1 + NCF2 + RAC1/RAC2 + NCF4.
  The complex of CYBB + 124511575 [CYBA] + NCF1 + NCF2 + RAC1/RAC2 + NCF4 activates MAPK3/MAPK1.
  The complex of CYBB + 124511575 [CYBA] + NCF1 + NCF2 + RAC1/RAC2 + NCF4 activates Hydrogen peroxide/Superoxide.
  MAPK3/MAPK1 activates CREB1 group (CREB1, ATF2, ATF4, CREB3, CREB3L1, CREB3L4, CREB3L2, CREB3L3, CREB5, ATF6B).
  CREB1 group induces expression of EGR1.
  EGR1 induces expression of CCL5.
  PRNP activates GSK3B and CSNK2A1/CSNK2A2/CSNK2B.
  CSNK2A1/CSNK2A2/CSNK2B inhibits KIF5B group (KIF5B, KIF5A, KIF5C, KLC2, KLC3, KLC1, KLC4) by phosphorylation.
  GSK3B inhibits KIF5B group by phosphorylation.

Genes
  SDHA (124522872): succinate dehydrogenase (ubiquinone) flavoprotein subunit [K00234; EC 1.3.5.1]
  SDHB (124514664): succinate dehydrogenase (ubiquinone) iron-sulfur subunit [K00235; EC 1.3.5.1]
  SDHC (124521884): succinate dehydrogenase (ubiquinone) cytochrome b560 subunit [K00236]
  SDHD (124504884): succinate dehydrogenase (ubiquinone) membrane anchor subunit [K00237]
  124511280: ubiquinol-cytochrome c reductase iron-sulfur subunit [K00411; EC 7.1.1.8]
  124507882: ubiquinol-cytochrome c reductase cytochrome c1 subunit [K00413]
  124524327: ubiquinol-cytochrome c reductase core subunit 1 [K00414]
  124517891: ubiquinol-cytochrome c reductase core subunit 2 [K00415]
  124515169: ubiquinol-cytochrome c reductase subunit 6 [K00416]
  124516526: ubiquinol-cytochrome c reductase subunit 7 [K00417]
  124519064: ubiquinol-cytochrome c reductase subunit 7 [K00417]
  124527054: ubiquinol-cytochrome c reductase subunit 7 [K00417]
  124524210: ubiquinol-cytochrome c reductase subunit 8 [K00418]
  124518256: ubiquinol-cytochrome c reductase subunit 9 [K00419]
  124507647: ubiquinol-cytochrome c reductase subunit 10 [K00420]
  124527690: ubiquinol-cytochrome c reductase subunit 10 [K00420]
  PIK3CD (124514827): phosphatidylinositol-4,5-bisphosphate 3-kinase catalytic subunit alpha/beta/delta [K00922; EC 2.7.1.153]
  PIK3CB (124525968): phosphatidylinositol-4,5-bisphosphate 3-kinase catalytic subunit alpha/beta/delta [K00922; EC 2.7.1.153]
  PIK3CA (124527077): phosphatidylinositol-4,5-bisphosphate 3-kinase catalytic subunit alpha/beta/delta [K00922; EC 2.7.1.153]
  APAF1 (124502711): apoptotic protease-activating factor [K02084]
  ATP5PB (124515059): F-type H+-transporting ATPase subunit b [K02127]
  ATP5MC2 (124501914): F-type H+-transporting ATPase subunit c [K02128]
  ATP5MC1 (124512888): F-type H+-transporting ATPase subunit c [K02128]
  124513322: F-type H+-transporting ATPase subunit c [K02128]
  124515934: F-type H+-transporting ATPase subunit c [K02128]
  ATP5MC3 (124516065): F-type H+-transporting ATPase subunit c [K02128]
  124523907: F-type H+-transporting ATPase subunit c [K02128]
  124524065: F-type H+-transporting ATPase subunit c [K02128]
  ATP5PF (124526176): F-type H+-transporting ATPase subunit 6 [K02131]
  ATP5F1A (124517091): F-type H+-transporting ATPase subunit alpha [K02132]
  ATP5F1B (124501695): F-type H+-transporting ATPase subunit beta [K02133; EC 7.1.2.2]
  ATP5F1D (124527673): F-type H+-transporting ATPase subunit delta [K02134]
  ATP5F1E (124502930): F-type H+-transporting ATPase subunit epsilon [K02135]
  ATP5F1C (124501452): F-type H+-transporting ATPase subunit gamma [K02136]
  ATP5PO (124526773): F-type H+-transporting ATPase subunit O [K02137]
  ATP5PD (124513435): F-type H+-transporting ATPase subunit d [K02138]
  BAD (124505120): Bcl-2-antagonist of cell death [K02158]
  BAX (124510927): apoptosis regulator BAX [K02159]
  CASP3 (124520277): caspase 3 [K02187; EC 3.4.22.56]
  124502989: cytochrome c oxidase subunit 4 [K02263]
  124511555: cytochrome c oxidase subunit 4 [K02263]
  124508402: cytochrome c oxidase subunit 5a [K02264]
  124517058: cytochrome c oxidase subunit 5a [K02264]
  124504128: cytochrome c oxidase subunit 5b [K02265]
  124507384: cytochrome c oxidase subunit 5b [K02265]
  124524100: cytochrome c oxidase subunit 5b [K02265]
  124524625: cytochrome c oxidase subunit 5b [K02265]
  124517694: cytochrome c oxidase subunit 6a [K02266]
  124518229: cytochrome c oxidase subunit 6a [K02266]
  124511220: cytochrome c oxidase subunit 6b [K02267]
  124513787: cytochrome c oxidase subunit 6b [K02267]
  124527729: cytochrome c oxidase subunit 6b [K02267]
  124519000: cytochrome c oxidase subunit 6c [K02268]
  COX7A2L (124503487): cytochrome c oxidase subunit 7a [K02270]
  124508046: cytochrome c oxidase subunit 7a [K02270]
  124511756: cytochrome c oxidase subunit 7a [K02270]
  124528785: cytochrome c oxidase subunit 7a [K02270]
  124509547: cytochrome c oxidase subunit 7b [K02271]
  124519930: cytochrome c oxidase subunit 7b [K02271]
  124518695: cytochrome c oxidase subunit 7c [K02272]
  124505060: cytochrome c oxidase subunit 8 [K02273]
  NOTCH1 (124522322): LOW QUALITY PROTEIN: neurogenic locus notch homolog protein 1-like [K02599]
  PIK3R3 (124514527): phosphoinositide-3-kinase regulatory subunit alpha/beta/delta [K02649]
  PIK3R1 (124517840): phosphoinositide-3-kinase regulatory subunit alpha/beta/delta [K02649]
  PIK3R2 (124523730): phosphoinositide-3-kinase regulatory subunit alpha/beta/delta [K02649]
  PSMA1 (124505725): 20S proteasome subunit alpha 6 [K02725; EC 3.4.25.1]
  PSMA2 (124524454): 20S proteasome subunit alpha 2 [K02726; EC 3.4.25.1]
  PSMA3 (124512153): 20S proteasome subunit alpha 7 [K02727; EC 3.4.25.1]
  PSMA4 (124527857): 20S proteasome subunit alpha 3 [K02728; EC 3.4.25.1]
  PSMA5 (124515503): 20S proteasome subunit alpha 5 [K02729; EC 3.4.25.1]
  PSMA6 (124508911): 20S proteasome subunit alpha 1 [K02730; EC 3.4.25.1]
  PSMB1 (124527834): 20S proteasome subunit beta 6 [K02732; EC 3.4.25.1]
  PSMB2 (124516262): 20S proteasome subunit beta 4 [K02734; EC 3.4.25.1]
  PSMB3 (124513305): 20S proteasome subunit beta 3 [K02735; EC 3.4.25.1]
  PSMB4 (124515047): 20S proteasome subunit beta 7 [K02736; EC 3.4.25.1]
  PSMB6 (124519525): 20S proteasome subunit beta 1 [K02738; EC 3.4.25.1]
  PSMB7 (124504022): 20S proteasome subunit beta 2 [K02739; EC 3.4.25.1]
  PSMD2 (124526391): 26S proteasome regulatory subunit N1 [K03028]
  PSMD4 (124515944): 26S proteasome regulatory subunit N10 [K03029]
  PSMD14 (124515408): 26S proteasome regulatory subunit N11 [K03030]
  PSMD8 (124511164): 26S proteasome regulatory subunit N12 [K03031]
  PSMD1 (124515227): 26S proteasome regulatory subunit N2 [K03032]
  PSMD3 (124513335): 26S proteasome regulatory subunit N3 [K03033]
  PSMD12 (124513504): 26S proteasome regulatory subunit N5 [K03035]
  PSMD11 (124513068): 26S proteasome regulatory subunit N6 [K03036]
  PSMD6 (124523117): 26S proteasome regulatory subunit N7 [K03037]
  PSMD7 (124511450): 26S proteasome regulatory subunit N8 [K03038]
  PSMD13 (124527538): 26S proteasome regulatory subunit N9 [K03039]
  PSMC1 (124512580): 26S proteasome regulatory subunit T2 [K03062]
  PSMC4 (124511123): 26S proteasome regulatory subunit T3 [K03063]
  PSMC6 (124512188): 26S proteasome regulatory subunit T4 [K03064]
  PSMC3 (124505730): 26S proteasome regulatory subunit T5 [K03065]
  PSMC5 (124513540): 26S proteasome regulatory subunit T6 [K03066]
  GSK3B (124526728): glycogen synthase kinase-3 beta isoform X1 [K03083; EC 2.7.11.26]
  CSNK2A1 (124503095): casein kinase II subunit alpha isoform X1 [K03097; EC 2.7.11.1]
  CSNK2A2 (124511350): casein kinase II subunit alpha' isoform X1 [K03097; EC 2.7.11.1]
  CSNK2B (124528406): casein kinase II subunit beta [K03115]
  TNF (124528979): tumor necrosis factor superfamily, member 2 [K03156]
  EIF2S1 (124512103): translation initiation factor 2 subunit 1 [K03237]
  HSPA8 (124505172): heat shock cognate 71 kDa protein [K03283]
  124520272: LOW QUALITY PROTEIN: heat shock cognate 71 kDa protein-like [K03283]
  124526648: LOW QUALITY PROTEIN: heat shock cognate 71 kDa protein-like [K03283]
  124527622: LOW QUALITY PROTEIN: heat shock cognate 71 kDa protein-like [K03283]
  124528066: heat shock 70 kDa protein 1 [K03283]
  124528067: heat shock 70 kDa protein 1 [K03283]
  124528068: heat shock 70 kDa protein 1-like [K03283]
  NDUFS1 (124515180): NADH dehydrogenase (ubiquinone) Fe-S protein 1 [K03934; EC 7.1.1.2]
  NDUFS2 (124521733): NADH dehydrogenase (ubiquinone) Fe-S protein 2 [K03935; EC 7.1.1.2]
  NDUFS3 (124505065): NADH dehydrogenase (ubiquinone) Fe-S protein 3 [K03936; EC 7.1.1.2]
  NDUFS4 (124521666): NADH dehydrogenase (ubiquinone) Fe-S protein 4 [K03937]
  NDUFS5 (124516036): NADH dehydrogenase (ubiquinone) Fe-S protein 5 [K03938]
  NDUFS6 (124522696): NADH dehydrogenase (ubiquinone) Fe-S protein 6 [K03939]
  NDUFS7 (124527707): NADH dehydrogenase (ubiquinone) Fe-S protein 7 [K03940; EC 7.1.1.2]
  124503965: NADH dehydrogenase (ubiquinone) Fe-S protein 8 [K03941; EC 7.1.1.2]
  NDUFS8 (124505638): NADH dehydrogenase (ubiquinone) Fe-S protein 8 [K03941; EC 7.1.1.2]
  NDUFV1 (124505706): NADH dehydrogenase (ubiquinone) flavoprotein 1 [K03942; EC 7.1.1.2]
  NDUFV2 (124519802): NADH dehydrogenase (ubiquinone) flavoprotein 2 [K03943; EC 7.1.1.2]
  NDUFV3 (124526774): NADH dehydrogenase (ubiquinone) flavoprotein 3 [K03944]
  124510032: NADH dehydrogenase (ubiquinone) 1 alpha subcomplex subunit 1 [K03945]
  NDUFA1 (124513969): NADH dehydrogenase (ubiquinone) 1 alpha subcomplex subunit 1 [K03945]
  NDUFA2 (124516576): NADH dehydrogenase (ubiquinone) 1 alpha subcomplex subunit 2 [K03946]
  124512297: NADH dehydrogenase (ubiquinone) 1 alpha subcomplex subunit 3 [K03947]
  NDUFA3 (124527777): NADH dehydrogenase (ubiquinone) 1 alpha subcomplex subunit 3 [K03947]
  COXFA4L2 (124502709): NADH dehydrogenase (ubiquinone) 1 alpha subcomplex subunit 4 [K03948]
  124508253: NADH dehydrogenase (ubiquinone) 1 alpha subcomplex subunit 4 [K03948]
  COXFA4 (124524642): NADH dehydrogenase (ubiquinone) 1 alpha subcomplex subunit 4 [K03948]
  NDUFA5 (124524545): NADH dehydrogenase (ubiquinone) 1 alpha subcomplex subunit 5 [K03949]
  NDUFA6 (124502296): NADH dehydrogenase (ubiquinone) 1 alpha subcomplex subunit 6 [K03950]
  NDUFA7 (124524664): NADH dehydrogenase (ubiquinone) 1 alpha subcomplex subunit 7 [K03951]
  NDUFA8 (124503746): NADH dehydrogenase (ubiquinone) 1 alpha subcomplex subunit 8 [K03952]
  NDUFA9 (124502213): NADH dehydrogenase (ubiquinone) 1 alpha subcomplex subunit 9 [K03953]
  NDUFA10 (124515286): NADH dehydrogenase (ubiquinone) 1 alpha subcomplex subunit 10 [K03954]
  NDUFAB1 (124517953): NADH dehydrogenase (ubiquinone) 1 alpha/beta subcomplex 1, acyl-carrier protein [K03955]
  NDUFA11 (124524785): NADH dehydrogenase (ubiquinone) 1 alpha subcomplex subunit 11 [K03956]
  NDUFB1 (124512565): NADH dehydrogenase (ubiquinone) 1 beta subcomplex subunit 1 [K03957]
  124519347: NADH dehydrogenase (ubiquinone) 1 beta subcomplex subunit 1 [K03957]
  124526583: NADH dehydrogenase (ubiquinone) 1 beta subcomplex subunit 1 [K03957]
  NDUFB2 (124524697): NADH dehydrogenase (ubiquinone) 1 beta subcomplex subunit 2 [K03958]
  NDUFB3 (124516293): NADH dehydrogenase (ubiquinone) 1 beta subcomplex subunit 3 [K03959]
  NDUFB4 (124526562): NADH dehydrogenase (ubiquinone) 1 beta subcomplex subunit 4 [K03960]
  NDUFB5 (124526916): NADH dehydrogenase (ubiquinone) 1 beta subcomplex subunit 5 [K03961]
  NDUFB6 (124501244): NADH dehydrogenase (ubiquinone) 1 beta subcomplex subunit 6 [K03962]
  NDUFB7 (124523245): NADH dehydrogenase (ubiquinone) 1 beta subcomplex subunit 7 [K03963]
  NDUFB8 (124507064): NADH dehydrogenase (ubiquinone) 1 beta subcomplex subunit 8 [K03964]
  NDUFB9 (124507793): NADH dehydrogenase (ubiquinone) 1 beta subcomplex subunit 9 [K03965]
  NDUFB10 (124525555): NADH dehydrogenase (ubiquinone) 1 beta subcomplex subunit 10 [K03966]
  NDUFC1 (124520430): NADH dehydrogenase (ubiquinone) 1 subunit C1 [K03967]
  NDUFC2 (124506127): NADH dehydrogenase (ubiquinone) 1 subunit C2 [K03968]
  C5 (124526637): complement component 5 [K03994]
  C6 (124507484): complement component 6 [K03995]
  C7 (124510229): complement component 7 [K03996]
  C8A (124514432): complement component 8 subunit alpha [K03997]
  C8B (124514133): complement component 8 subunit beta [K03998]
  C8G (124522350): complement component 8 subunit gamma [K03999]
  C9 (124507513): complement component 9 [K04000]
  PRKACB (124514583): cAMP-dependent protein kinase catalytic subunit beta isoform X1 [K04345; EC 2.7.11.11]
  PRKACA (124524048): cAMP-dependent protein kinase catalytic subunit alpha isoform X1 [K04345; EC 2.7.11.11]
  PPP3CB (124506908): serine/threonine-protein phosphatase 2B catalytic subunit [K04348; EC 3.1.3.16]
  PPP3CA (124519949): serine/threonine-protein phosphatase 2B catalytic subunit [K04348; EC 3.1.3.16]
  PPP3CC (124521006): serine/threonine-protein phosphatase 2B catalytic subunit [K04348; EC 3.1.3.16]
  MAPK3 (124517731): mitogen-activated protein kinase 3 isoform X1 [K04371; EC 2.7.11.24]
  MAPK1 (124519861): mitogen-activated protein kinase 1 [K04371; EC 2.7.11.24]
  ATF4 (124502100): cyclic AMP-dependent transcription factor ATF-4 [K04374]
  IL1A (124503031): interleukin 1 alpha [K04383]
  RAC1 (124519305): Ras-related C3 botulinum toxin substrate 1 [K04392]
  CASP9 (124514692): caspase 9 [K04399; EC 3.4.22.62]
  MAPK8 (124506951): mitogen-activated protein kinase 8 isoform X1 [K04440; EC 2.7.11.24]
  MAPK9 (124514653): mitogen-activated protein kinase 9 isoform X1 [K04440; EC 2.7.11.24]
  MAPK10 (124520648): mitogen-activated protein kinase 10 isoform X1 [K04440; EC 2.7.11.24]
  MAPK12 (124501588): mitogen-activated protein kinase 12 [K04441; EC 2.7.11.24]
  MAPK11 (124502315): mitogen-activated protein kinase 11 isoform X1 [K04441; EC 2.7.11.24]
  MAPK14 (124528014): mitogen-activated protein kinase 14 isoform X1 [K04441; EC 2.7.11.24]
  MAPK13 (124528088): mitogen-activated protein kinase 13 isoform X1 [K04441; EC 2.7.11.24]
  ATF2 (124514138): cyclic AMP-dependent transcription factor ATF-2 [K04450]
  DDIT3 (124501398): DNA damage-inducible transcript 3 [K04452]
  IL1B (124503033): interleukin 1 beta [K04519]
  SOD1 (124526014): superoxide dismutase, Cu-Zn family [K04565; EC 1.15.1.1]
  124504970: caspase 12 [K04741; EC 3.4.22.-]
  CACNA1B (124522384): voltage-dependent calcium channel N type alpha-1B [K04849]
  CACNA1C (124501399): voltage-dependent calcium channel L type alpha-1C [K04850]
  CACNA1D (124522821): voltage-dependent calcium channel L type alpha-1D [K04851]
  CACNA1F (124509536): voltage-dependent calcium channel L type alpha-1F [K04853]
  CACNA1S (124510409): voltage-dependent calcium channel L type alpha-1S [K04857]
  ITPR1 (124522957): inositol 1,4,5-triphosphate receptor type 1 [K04958]
  ITPR2 (124501326): inositol 1,4,5-triphosphate receptor type 2 [K04959]
  ITPR3 (124528059): inositol 1,4,5-triphosphate receptor type 3 [K04960]
  RYR1 (124511751): ryanodine receptor 1 [K04961]
  RYR2 (124518647): ryanodine receptor 2 [K04962]
  RYR3 (124508737): ryanodine receptor 3 [K04963]
  GRIN1 (124522398): glutamate receptor ionotropic, NMDA 1 [K05208]
  GRIN2A (124517962): glutamate receptor ionotropic, NMDA 2A [K05209]
  GRIN2B (124502547): glutamate receptor ionotropic, NMDA 2B [K05210]
  GRIN2C (124513155): glutamate receptor ionotropic, NMDA 2C [K05211]
  GRIN2D (124510950): glutamate receptor ionotropic, NMDA 2D [K05212]
  GRIN3A (124502492): glutamate receptor ionotropic, NMDA 3A [K05213]
  GRIN3B (124527681): glutamate receptor ionotropic, NMDA 3B [K05214]
  IL6 (124524718): interleukin 6 [K05405]
  PRNP (124503531): prion protein [K05634]
  LAMC1 (124510147): laminin subunit gamma-1 [K05635]
  FYN (124528746): tyrosine-protein kinase Fyn isoform X1 [K05703; EC 2.7.10.2]
  124505439: voltage-dependent anion channel protein 1 [K05862]
  VDAC1 (124515603): voltage-dependent anion channel protein 1 [K05862]
  SLC25A6 (124509313): solute carrier family 25 (mitochondrial adenine nucleotide translocator), member 4/5/6/31 [K05863]
  SLC25A5 (124513873): solute carrier family 25 (mitochondrial adenine nucleotide translocator), member 4/5/6/31 [K05863]
  124517976: solute carrier family 25 (mitochondrial adenine nucleotide translocator), member 4/5/6/31 [K05863]
  SLC25A4 (124520964): solute carrier family 25 (mitochondrial adenine nucleotide translocator), member 4/5/6/31 [K05863]
  SLC25A31 (124520991): solute carrier family 25 (mitochondrial adenine nucleotide translocator), member 4/5/6/31 [K05863]
  CREB1 (124516566): cyclic AMP-responsive element-binding protein 1 [K05870]
  PRKCD (124523091): protein kinase C delta type [K06068; EC 2.7.11.13]
  PPP3R2 (124502506): serine/threonine-protein phosphatase 2B regulatory subunit [K06268]
  PPP3R1 (124504103): serine/threonine-protein phosphatase 2B regulatory subunit [K06268]
  CAV1 (124524728): caveolin 1 [K06278]
  NCAM1 (124506309): neural cell adhesion molecule [K06491]
  NCAM2 (124526719): neural cell adhesion molecule [K06491]
  ADRM1 (124503808): 26S proteasome regulatory subunit N13 [K06691]
  PSMD9 (124518396): 26S proteasome regulatory subunit N4 [K06693]
  TUBA1A (124501002): tubulin alpha-1A chain [K07374]
  124501003: tubulin alpha-1C chain [K07374]
  TUBAL3 (124501242): tubulin alpha chain-like 3 [K07374]
  124501592: tubulin alpha-1B chain [K07374]
  TUBA8 (124502307): tubulin alpha-8 chain [K07374]
  124510016: LOW QUALITY PROTEIN: tubulin alpha-8 chain-like [K07374]
  124515504: tubulin alpha-1A chain-like [K07374]
  124516496: tubulin alpha-4A chain isoform X1 [K07374]
  124519869: tubulin alpha-3 chain [K07374]
  124519870: tubulin alpha-3 chain [K07374]
  124519871: tubulin alpha-3 chain [K07374]
  TUBB1 (124502929): tubulin beta-1 chain-like [K07375]
  124510783: uncharacterized protein LOC124510783 [K07375]
  TUBB6 (124519836): tubulin beta-5 chain [K07375]
  TUBB4B (124522402): tubulin beta-4B chain [K07375]
  TUBB4A (124524579): tubulin beta-4A chain [K07375]
  TUBB2A (124528641): tubulin beta-2A chain [K07375]
  124528698: tubulin beta-2B chain [K07375]
  TUBB (124529300): tubulin beta chain [K07375]
  RAC2 (124501030): Ras-related C3 botulinum toxin substrate 2 [K07860]
  124511575: cytochrome b-245, alpha polypeptide [K08009]
  NCF2 (124510150): neutrophil cytosolic factor 2 [K08010]
  NCF1 (124519160): neutrophil cytosolic factor 1 [K08011]
  NCF4 (124501203): neutrophil cytosolic factor 4 [K08012]
  124501505: cytochrome c [K08738]
  124502126: cytochrome c [K08738]
  124514186: cytochrome c [K08738]
  124524650: cytochrome c [K08738]
  124526642: cytochrome c [K08738]
  124526919: cytochrome c [K08738]
  EIF2AK3 (124503015): eukaryotic translation initiation factor 2-alpha kinase 3 [K08860; EC 2.7.11.1]
  CREB5 (124524308): cyclic AMP-responsive element-binding protein 5 [K09047]
  CREB3 (124501745): cyclic AMP-responsive element-binding protein 3 [K09048]
  CREB3L1 (124506275): cyclic AMP-responsive element-binding protein 3 [K09048]
  CREB3L4 (124521809): cyclic AMP-responsive element-binding protein 3 [K09048]
  CREB3L2 (124523866): cyclic AMP-responsive element-binding protein 3 [K09048]
  CREB3L3 (124524408): cyclic AMP-responsive element-binding protein 3 [K09048]
  ATF6B (124528650): cyclic AMP-dependent transcription factor ATF-6 beta [K09049]
  EGR1 (124516171): early growth response protein 1 [K09203]
  HSPA5 (124504115): endoplasmic reticulum chaperone BiP [K09490; EC 5.6.1.10]
  STIP1 (124505270): stress-induced-phosphoprotein 1 [K09553]
  PPIF (124506936): peptidyl-prolyl isomerase F (cyclophilin D) [K09565; EC 5.2.1.8]
  KIF5B (124501091): kinesin-1 heavy chain [K10396; EC 5.6.1.3]
  KIF5A (124501687): kinesin heavy chain isoform X1 [K10396; EC 5.6.1.3]
  KIF5C (124516395): kinesin heavy chain [K10396; EC 5.6.1.3]
  KLC2 (124504994): kinesin light chain 2 [K10407]
  KLC3 (124511024): kinesin light chain 3 [K10407]
  KLC1 (124512483): kinesin light chain 1 isoform X1 [K10407]
  KLC4 (124528078): kinesin light chain 4 [K10407]
  124529145: 26S proteasome complex subunit SEM1-like [K10881]
  NDUFB11 (124509484): NADH dehydrogenase (ubiquinone) 1 beta subcomplex subunit 11 [K11351]
  NDUFA12 (124502397): NADH dehydrogenase (ubiquinone) 1 alpha subcomplex subunit 12 [K11352]
  NDUFA13 (124524688): NADH dehydrogenase (ubiquinone) 1 alpha subcomplex subunit 13 [K11353]
  CCL5 (124513333): C-C motif chemokine 5 [K12499]
  CAV2 (124524324): caveolin 2 [K12958]
  CAV3 (124525142): caveolin 3 [K12959]
  VDAC2 (124506927): voltage-dependent anion channel protein 2 [K15040]
  VDAC3 (124520533): voltage-dependent anion channel protein 3 [K15041]
  MCU (124506896): calcium uniporter protein, mitochondrial [K20858]
  CYBB (124509440): NADPH oxidase 2 [K21421; EC 1.-.-.-]
